Pathway: Valine, leucine and isoleucine degradation - Corynebacterium choanae
KEGG pathway ccho00280
Organism: Corynebacterium choanae (Prokaryotes > Bacteria > Actinomycetota > Corynebacterium)
Projected from a reference pathway through KEGG orthologs, so not all of it need apply to this organism.
Class: Metabolism > Amino acid metabolism

Propanoyl-CoA metabolism, propanoyl-CoA => succinyl-CoA (module M00741, complete in this genome):
1) Propanoyl-CoA => (S)-Methylmalonyl-CoA. ATP + Propanoyl-CoA + HCO3- <=> ADP + Orthophosphate + (S)-Methylmalonyl-CoA (R01859, EC 6.4.1.3). Catalysed by acetyl-CoA/propionyl-CoA/long-chain acyl-CoA carboxylase, biotin carboxylase, biotin carboxyl carrier protein: accC (CCHOA_02305); propionyl-CoA/long-chain acyl-CoA carboxylase carboxyl transferase subunit: accD2 (CCHOA_02345), accD3 (CCHOA_02350); acyl-CoA carboxylase epsilon subunit: CCHOA_02340.
2) (S)-Methylmalonyl-CoA <=> (R)-Methylmalonyl-CoA. (R)-Methylmalonyl-CoA <=> (S)-Methylmalonyl-CoA (R02765, EC 5.1.99.1). Catalysed by methylmalonyl-CoA/ethylmalonyl-CoA epimerase: CCHOA_04640.
3) (R)-Methylmalonyl-CoA <=> Succinyl-CoA (R00833, EC 5.4.99.2). Catalysed by methylmalonyl-CoA mutase: mutB (CCHOA_05950), mutA (CCHOA_05955).

Further reactions:
* L-Leucine <=> 4-Methyl-2-oxopentanoate. L-Leucine + 2-Oxoglutarate <=> 4-Methyl-2-oxopentanoate + L-Glutamate (R01090, EC 2.6.1.42). Catalysed by branched-chain amino acid aminotransferase: ilvE (CCHOA_07970).
* Enzyme N6-(dihydrolipoyl)lysine => Enzyme N6-(lipoyl)lysine. Enzyme N6-(dihydrolipoyl)lysine + NAD+ <=> Enzyme N6-(lipoyl)lysine + NADH + H+ (R07618, EC 1.8.1.4). Catalysed by dihydrolipoyl dehydrogenase: lpd (CCHOA_10720).
* L-Valine <=> 3-Methyl-2-oxobutanoic acid. L-Valine + 2-Oxoglutarate <=> 3-Methyl-2-oxobutanoic acid + L-Glutamate (R01214, EC 2.6.1.42). Catalysed by branched-chain amino acid aminotransferase: ilvE.
* L-Isoleucine <=> (S)-3-Methyl-2-oxopentanoic acid. L-Isoleucine + 2-Oxoglutarate <=> (S)-3-Methyl-2-oxopentanoic acid + L-Glutamate (R02199, EC 2.6.1.42). Catalysed by branched-chain amino acid aminotransferase: ilvE.

Modules complete in this genome:
* Propanoyl-CoA metabolism, propanoyl-CoA => succinyl-CoA (M00741)
